One subsystem of Roseitalea-porphyridii (paromita98/RECONSTRUCTION-OF-GENOME-SCALE-METABOLIC-MODEL), a genome-scale metabolic model of Roseitalea porphyridii: 4 reactions.

1. 10-Formyltetrahydrofolate:L-glutamate ligase (ADP-forming), EC 6.3.2.12
   ATP + L-Glutamate + 10-Formyltetrahydrofolate → Phosphate + H+ + ADP + 10-Formyl-THF-L-glutamate  (cytosol)

2. 2-amino-4-hydroxy-6-hydroxymethyl-7,8-dihydropteridine:4-aminobenzoate 2-amino-4-hydroxydihydropteridine-6-methenyltransferase, EC 2.5.1.15
   ABEE + 6-hydroxymethyl dihydropterin → H2O + Dihydropteroate  (cytosol)

3. 7,8-dihydropteroate:L-glutamate ligase (ADP-forming), EC 6.3.2.12
   ATP + L-Glutamate + Dihydropteroate → Phosphate + H+ + ADP + Dihydrofolate  (cytosol)

4. 2-amino-4-hydroxy-6-hydroxymethyl-7,8-dihydropteridine-diphosphate:4-aminobenzoate 2-amino-4-hydroxydihydropteridine-6-methenyltransferase, EC 2.5.1.15
   ABEE + 2-Amino-4-hydroxy-6-hydroxymethyl-7-8-dihydropteridinediphosphate → PPi + H+ + Dihydropteroate  (cytosol)

Subsystem: tetrahydrofolate biosynthesis II